# Pag.B03G001906.1.v3.1
Organism: Populus alba x Populus glandulosa

Ligands in cell-cell communication lists:
- Pag.A05G001707.11.v3.1: listed by PlantPhoneDB; from orthologs
- Pag.A05G001707.8.v3.1: listed by PlantPhoneDB; from orthologs
- Pag.B05G001712.10.v3.1: listed by PlantPhoneDB; from orthologs